Organism: Mus musculus

Inferred computationally, by protein orthology, from the curated human pathway; names of forms and residue numbers follow that pathway's proteins.

Steps in order:

Step 1: PAXIP1 binds PAGR1
Equation: PAXIP1 + Pagr1a → PAXIP1:PAGR1
Location: nucleoplasm
Where:
  PAXIP1:PAGR1 = complex of PAXIP1, Pagr1a
PMID: 19124460, 26744420
Followed by: step 2, step 3

Step 2: PAXIP1:PAGR1 complex, NCOA6 and KDM6A bind MLL4 complex
Equation: Kdm6a + PAXIP1:PAGR1 + MLL4 complex + NCOA6 → MLL4-ASCOM
Location: nucleoplasm
Where:
  MLL4 complex = complex of WRAD complex, KMT2D
  WRAD complex = complex of Rbbp5, Ghost homologue of DPY30, ASH2L, Wdr5
  MLL4-ASCOM = complex of Kdm6a, PAXIP1:PAGR1, MLL4 complex, NCOA6
PMID: 23508102, 17500065, 17925232, 35754824
Follows, from another pathway: Formation of the MLL4 complex

Step 3: PAXIP1:PAGR1 complex, NCOA6 and KDM6A bind MLL3 complex
Equation: Kdm6a + PAXIP1:PAGR1 + MLL3 complex + NCOA6 → MLL3-ASCOM
Location: nucleoplasm
Where:
  MLL3 complex = complex of KMT2C, WRAD complex
  MLL3-ASCOM = complex of Kdm6a, PAXIP1:PAGR1, MLL3 complex, NCOA6
PMID: 23508102, 17500065, 17925232, 35754824
Follows, from another pathway: Formation of the MLL3 complex

Participating genes (sub-pathways included) (54): Abl1, Ash2l, Gps2, H2ab1, H2ab2, H2ab3, H2ac1, H2ac10, H2ac11, H2ac12, H2ac13, H2ac15, H2ac20, H2ac22, H2ac23, H2ac4, H2ac6, H2ac7, H2ac8, H2aj, H2ax, H2az2, H2bc1, H2bc12, H2bc18, H2bc21, H2bc22, H2bc26, H2bc27, H2bc3, H2bc4, H2bc7, H2bc9, H3-3a, H3c1, H3c2, H4c1, Hdac3, Hist1h2ap, Hist2h2aa1, Kdm6a, Kmt2c, Kmt2d, Ncoa6, Ncor1, Ncor2, Pagr1a, Paxip1, Pparg, Rbbp5, Rxra, Tbl1x, Tbl1xr1, Wdr5

Name of the pathway: Epigenetic regulation of gene expression by MLL3 and MLL4 complexes
Reactome R-MMU-9818564

Parent pathway: Epigenetic regulation by WDR5-containing histone modifying complexes
Sub-pathways:
- Epigenetic regulation of adipogenesis genes by MLL3 and MLL4 complexes

PMID: 24368734, 28732206, 24126056, 31128216, 27257261, 34194626, 24081332, 30270123, 34440566